Citrate cycle (TCA cycle) - Synechocystis sp. PCC 6803
KEGG pathway syz00020
Organism: Synechocystis sp. PCC 6803 (Prokaryotes > Bacteria > Cyanobacteriota > Synechocystis)
Projected from a reference pathway through KEGG orthologs, so not all of it need apply to this organism.
Class: Metabolism > Carbohydrate metabolism

Citrate cycle, first carbon oxidation, oxaloacetate => 2-oxoglutarate (module M00010, complete in this genome)
1. Oxaloacetate + Acetyl-CoA <=> Citrate. Citrate + CoA <=> Acetyl-CoA + H2O + Oxaloacetate (R00351, EC 2.3.3.5). Catalysed by 2-methylcitrate synthase: gltA (MYO_123220).
2. Citrate <=> Isocitrate. Citrate <=> cis-Aconitate + H2O (R01325, EC 4.2.1.3). Catalysed by aconitate hydratase 2 / 2-methylisocitrate dehydratase: MYO_130190. Then: Isocitrate <=> cis-Aconitate + H2O (R01900, EC 4.2.1.3). Catalysed by aconitate hydratase 2 / 2-methylisocitrate dehydratase: MYO_130190. Alternatively: Citrate <=> Isocitrate (R01324, EC 4.2.1.3). Catalysed by aconitate hydratase 2 / 2-methylisocitrate dehydratase: MYO_130190.
3. Isocitrate => 2-Oxoglutarate. Isocitrate + NADP+ <=> Oxalosuccinate + NADPH + H+ (R01899, EC 1.1.1.42). Catalysed by isocitrate dehydrogenase: icd (MYO_12610). Then: Oxalosuccinate <=> 2-Oxoglutarate + CO2 (R00268, EC 1.1.1.42). Catalysed by isocitrate dehydrogenase: icd. Alternatively: Isocitrate + NADP+ <=> 2-Oxoglutarate + CO2 + NADPH + H+ (R00267, EC 1.1.1.42). Catalysed by isocitrate dehydrogenase: icd.

Pyruvate oxidation, pyruvate => acetyl-CoA (module M00307, complete in this genome)
1. Pyruvate + Thiamin diphosphate => 2-(alpha-Hydroxyethyl)thiamine diphosphate. Pyruvate + Thiamin diphosphate <=> 2-(alpha-Hydroxyethyl)thiamine diphosphate + CO2 (R00014, EC 1.2.4.1). Catalysed by pyruvate dehydrogenase E1 component subunit alpha: MYO_120390; pyruvate dehydrogenase E1 component subunit beta: pdhB (MYO_18770).
2. 2-(alpha-Hydroxyethyl)thiamine diphosphate + Enzyme N6-(lipoyl)lysine <=> [Dihydrolipoyllysine-residue acetyltransferase] S-acetyldihydrolipoyllysine + Thiamin diphosphate (R03270, EC 1.2.4.1). Catalysed by pyruvate dehydrogenase E1 component subunit alpha: MYO_120390; pyruvate dehydrogenase E1 component subunit beta: pdhB.
3. [Dihydrolipoyllysine-residue acetyltransferase] S-acetyldihydrolipoyllysine <=> Acetyl-CoA + Enzyme N6-(dihydrolipoyl)lysine. Acetyl-CoA + Enzyme N6-(dihydrolipoyl)lysine <=> CoA + [Dihydrolipoyllysine-residue acetyltransferase] S-acetyldihydrolipoyllysine (R02569, EC 2.3.1.12). Catalysed by pyruvate dehydrogenase E2 component (dihydrolipoyllysine-residue acetyltransferase): odhB (MYO_120620).
- Alternative to steps 1-3: Pyruvate => Acetyl-CoA. Pyruvate + CoA + NAD+ <=> Acetyl-CoA + CO2 + NADH + H+ (R00209, EC 1.2.1.104). Catalysed by pyruvate dehydrogenase E1 component subunit alpha: MYO_120390; pyruvate dehydrogenase E1 component subunit beta: pdhB; dihydrolipoyl dehydrogenase: phdD (MYO_11790); pyruvate dehydrogenase E2 component (dihydrolipoyllysine-residue acetyltransferase): odhB. Alternatively: 2 Reduced ferredoxin + Acetyl-CoA + CO2 + 2 H+ <=> 2 Oxidized ferredoxin + Pyruvate + CoA (R01196, EC 1.2.7.1). Catalysed by pyruvate-ferredoxin/flavodoxin oxidoreductase: nifJ (MYO_128370). Alternatively: Pyruvate + CoA + Oxidized flavodoxin <=> Acetyl-CoA + CO2 + Reduced flavodoxin (R10866, EC 1.2.8.1). Catalysed by pyruvate-ferredoxin/flavodoxin oxidoreductase: nifJ.
4. Enzyme N6-(dihydrolipoyl)lysine <=> Enzyme N6-(lipoyl)lysine. Enzyme N6-(dihydrolipoyl)lysine + NAD+ <=> Enzyme N6-(lipoyl)lysine + NADH + H+ (R07618, EC 1.8.1.4). Catalysed by dihydrolipoyl dehydrogenase: phdD.

Citrate cycle (TCA cycle, Krebs cycle) (module M00009, partly present)
1. Acetyl-CoA + Oxaloacetate <=> Citrate. Reaction R00351 (gltA), as in step 1 of module M00010.
2. Citrate <=> Isocitrate. Reaction R01325 (MYO_130190), as in step 2 of module M00010. Then: Reaction R01900 (MYO_130190), as in step 2 of module M00010. Alternatively: Reaction R01324 (MYO_130190), as in step 2 of module M00010.
3. Isocitrate => 2-Oxoglutarate. Reaction R01899 (icd), as in step 3 of module M00010. Then: Reaction R00268 (icd), as in step 3 of module M00010. Alternatively: Reaction R00267 (icd), as in step 3 of module M00010.
4. 2-Oxoglutarate + Enzyme N6-(lipoyl)lysine => [Dihydrolipoyllysine-residue succinyltransferase] S-succinyldihydrolipoyllysine. Reaction R00621 then R03316 or R01700. No gene is listed for this step.
5. [Dihydrolipoyllysine-residue succinyltransferase] S-succinyldihydrolipoyllysine <=> Succinyl-CoA + Enzyme N6-(dihydrolipoyl)lysine. Reaction R02570. No gene is listed for this step.
6. Enzyme N6-(dihydrolipoyl)lysine <=> Enzyme N6-(lipoyl)lysine. Reaction R07618 (phdD), as in step 4 of module M00307.
7. Succinyl-CoA <=> Succinate. ATP + Succinate + CoA <=> ADP + Orthophosphate + Succinyl-CoA (R00405, EC 6.2.1.5). Catalysed by succinyl-CoA synthetase alpha subunit: sucD (MYO_118230); succinyl-CoA synthetase beta subunit: sucC (MYO_13720).
8. Succinate <=> Fumarate. Quinone + Succinate <=> Hydroquinone + Fumarate (R02164, EC 1.3.5.1). Catalysed by succinate dehydrogenase flavoprotein subunit: frdA (MYO_19520); succinate dehydrogenase iron-sulfur subunit: sdhB (MYO_112050), sdhB (MYO_125960); succinate dehydrogenase cytochrome b subunit: hdrB (MYO_124820).
9. Fumarate <=> (S)-Malate. (S)-Malate <=> Fumarate + H2O (R01082, EC 4.2.1.2). Catalysed by fumarate hydratase, class II: fumC (MYO_122590).
10. (S)-Malate <=> Oxaloacetate. (S)-Malate + NAD+ <=> Oxaloacetate + NADH + H+ (R00342, EC 1.1.1.37). Catalysed by malate dehydrogenase: citH (MYO_125320).

Modules complete in this genome
- Citrate cycle, first carbon oxidation, oxaloacetate => 2-oxoglutarate (M00010)
- Pyruvate oxidation, pyruvate => acetyl-CoA (M00307)
